Organism: Siphonobacter aquaeclarae. Proteins placed by automatic annotation (unreviewed entries).

Sub-pathway: L-threonine from L-aspartate
Step 1 of 5: aspartate kinase (EC 2.7.2.4). Genes: SAMN04488090_1593 (A0A1G9MGT8)
  L-aspartate + ATP = 4-phospho-L-aspartate + ADP [RHEA:23776]
Step 1 of 5: aspartate kinase (EC 2.7.2.4); homoserine dehydrogenase (EC 1.1.1.3). Genes: SAMN04488090_3634 (A0A1G9U1J2)
  L-aspartate + ATP = 4-phospho-L-aspartate + ADP [RHEA:23776]
  L-homoserine + NAD(+) = L-aspartate 4-semialdehyde + NADH + H(+) [RHEA:15757]
  L-homoserine + NADP(+) = L-aspartate 4-semialdehyde + NADPH + H(+) [RHEA:15761]
Step 2 of 5: aspartate-semialdehyde dehydrogenase (EC 1.2.1.11). Genes: asd (SAMN04488090_1475, A0A1G9M6W3)
  L-aspartate 4-semialdehyde + phosphate + NADP(+) = 4-phospho-L-aspartate + NADPH + H(+) [RHEA:24284]
Step 4 of 5: homoserine kinase (EC 2.7.1.39). Genes: thrB (SAMN04488090_3639, A0A1G9U1Q0)
  L-homoserine + ATP = O-phospho-L-homoserine + ADP + H(+) [RHEA:13985]
Step 5 of 5: threonine synthase (EC 4.2.3.1). Genes: SAMN04488090_1678 (A0A1G9MPA3)
  O-phospho-L-homoserine + H2O = L-threonine + phosphate [RHEA:10840]

Pathway: L-threonine biosynthesis (amino-acid biosynthesis) in Siphonobacter aquaeclarae.
